16bestgem Pylaiella littoralis: 3-hydroxypropanoate/4-hydroxybutanate cycle
Organism: Pylaiella littoralis
7 reactions and 52 genes.

1. acetyl-CoA C-acetyltransferase (ACETYL-COA-ACETYLTRANSFER-RXN)
   2 acetyl-CoA <-> acetoacetyl-CoA + CoA  (cytosol)
   Genes: (P_littoralis_Contig209_10_1) or (P_littoralis_Contig153_4_4) or (P_littoralis_Contig308_5_4) or (P_littoralis_Contig71_67_1) or (P_littoralis_Contig1406_5_1) or (P_littoralis_Contig168_84_2) or (P_littoralis_Contig180_116_1)

2. 3-hydroxyacyl-CoA dehydrogenase (RXN-11662)
   (S)-3-hydroxybutanoyl-CoA + NAD+ <-> acetoacetyl-CoA + NADH + H+  (cytosol)
   Genes: (P_littoralis_Contig308_5_4) or (P_littoralis_Contig5_172_3) or (P_littoralis_Contig209_10_1) or (P_littoralis_Contig133_62_2) or (P_littoralis_Contig702_24_3) or (P_littoralis_Contig32_173_1) or (P_littoralis_Contig289_44_2) or (P_littoralis_Contig20_203_1) or (P_littoralis_Contig1406_5_1) or (P_littoralis_Contig623_53_1 and P_littoralis_Contig594_6_1)

3. (R)-2-Methyl-3-oxopropanoyl-CoA CoA-carbonylmutase (METHYLMALONYL-COA-MUT-RXN)
   (R)-methylmalonyl-CoA <-> succinyl-CoA  (cytosol)
   Genes: (P_littoralis_Contig226_39_11 and P_littoralis_Contig226_39_9) or (P_littoralis_Contig165_57_9) or (P_littoralis_Contig634_3_6) or (P_littoralis_Contig128_49_1) or (P_littoralis_Contig562_28_68) or (P_littoralis_Contig720_9_1) or (P_littoralis_Contig39_158_2) or (P_littoralis_Contig369_31_2) or (P_littoralis_Contig67_114_1)

4. Propanoyl-CoA:carbon-dioxide ligase (ADP-forming) (PROPIONYL-COA-CARBOXY-RXN)
   ATP + propanoyl-CoA + hydrogencarbonate <-> H+ + (S)-methylmalonyl-CoA + phosphate + ADP  (cytosol)
   Genes: (P_littoralis_Contig65_62_3) or (P_littoralis_Contig2_106_1) or (P_littoralis_Contig768_24_12) or (P_littoralis_Contig1583_1_1) or (P_littoralis_Contig372_25_11) or (P_littoralis_Contig2_106_1 and P_littoralis_Contig333_9_1 and P_littoralis_Contig67_35_5) or (P_littoralis_Contig613_35_2) or (P_littoralis_Contig535_15_1)

5. Carbonic acid hydro-lyase (RXN0-5224)
   hydrogencarbonate + H+ <-> CO2 + H2O  (cytosol)
   Genes: (P_littoralis_Contig884_31_1 and P_littoralis_Contig278_21_1 and P_littoralis_Contig278_8_3) or (P_littoralis_Contig471_10_2) or (P_littoralis_Contig215_38_3) or (P_littoralis_Contig33_104_1) or (P_littoralis_Contig35_188_4) or (P_littoralis_Contig1055_1_1 and P_littoralis_Contig1055_8_3 and P_littoralis_Contig210_41_2) or (P_littoralis_Contig1055_8_3 and P_littoralis_Contig210_41_2 and P_littoralis_Contig884_31_1 and P_littoralis_Contig278_21_1 and P_littoralis_Contig1055_1_1 and P_littoralis_Contig278_8_3) or (P_littoralis_Contig35_188_4 and P_littoralis_Contig471_10_2) or (P_littoralis_Contig189_27_1) or (P_littoralis_Contig161_79_1)

6. biotin carboxylase (BIOTIN-CARBOXYL-RXN)
   hydrogencarbonate + a [biotin carboxyl-carrier-protein dimer]-N6-biotinyl-L-lysine + ATP -> phosphate + a [carboxyl-carrier protein dimer]-N6-carboxybiotinyl-L-lysine + ADP + H+  (cytosol)
   Genes: (P_littoralis_Contig173_61_1) or (P_littoralis_Contig218_88_1) or (P_littoralis_Contig297_63_5 and P_littoralis_Contig288_76_2) or (P_littoralis_Contig288_76_2) or (P_littoralis_Contig67_35_5) or (P_littoralis_Contig297_63_5) or (P_littoralis_Contig2_106_1) or (P_littoralis_Contig33_86_2) or (P_littoralis_Contig182_105_7) or (P_littoralis_Contig333_9_1)

7. RXN0-5055
   acetyl-CoA + a [carboxyl-carrier protein dimer]-N6-carboxybiotinyl-L-lysine -> malonyl-CoA + a [biotin carboxyl-carrier-protein dimer]-N6-biotinyl-L-lysine  (cytosol)
   Genes: (P_littoralis_Contig768_24_12) or (P_littoralis_Contig297_63_5) or (P_littoralis_Contig218_88_1) or (P_littoralis_Contig288_76_2) or (P_littoralis_Contig65_62_3) or (P_littoralis_Contig173_61_1) or (P_littoralis_Contig1583_1_1) or (P_littoralis_Contig297_63_5 and P_littoralis_Contig288_76_2) or (P_littoralis_Contig535_15_1) or (P_littoralis_Contig613_35_2) or (P_littoralis_Contig372_25_11)

Genes: P_littoralis_Contig209_10_1, P_littoralis_Contig153_4_4, P_littoralis_Contig308_5_4, P_littoralis_Contig71_67_1, P_littoralis_Contig1406_5_1, P_littoralis_Contig168_84_2, P_littoralis_Contig180_116_1, P_littoralis_Contig173_61_1, P_littoralis_Contig218_88_1, P_littoralis_Contig297_63_5, P_littoralis_Contig288_76_2, P_littoralis_Contig67_35_5, P_littoralis_Contig2_106_1, P_littoralis_Contig33_86_2, P_littoralis_Contig182_105_7, P_littoralis_Contig333_9_1, P_littoralis_Contig226_39_11, P_littoralis_Contig226_39_9, P_littoralis_Contig165_57_9, P_littoralis_Contig634_3_6, P_littoralis_Contig128_49_1, P_littoralis_Contig562_28_68, P_littoralis_Contig720_9_1, P_littoralis_Contig39_158_2, P_littoralis_Contig369_31_2, P_littoralis_Contig67_114_1, P_littoralis_Contig65_62_3, P_littoralis_Contig768_24_12, P_littoralis_Contig1583_1_1, P_littoralis_Contig372_25_11, P_littoralis_Contig613_35_2, P_littoralis_Contig535_15_1, P_littoralis_Contig5_172_3, P_littoralis_Contig133_62_2, P_littoralis_Contig702_24_3, P_littoralis_Contig32_173_1, P_littoralis_Contig289_44_2, P_littoralis_Contig20_203_1, P_littoralis_Contig623_53_1, P_littoralis_Contig594_6_1, P_littoralis_Contig884_31_1, P_littoralis_Contig278_21_1, P_littoralis_Contig278_8_3, P_littoralis_Contig471_10_2, P_littoralis_Contig215_38_3, P_littoralis_Contig33_104_1, P_littoralis_Contig35_188_4, P_littoralis_Contig1055_1_1, P_littoralis_Contig1055_8_3, P_littoralis_Contig210_41_2, P_littoralis_Contig189_27_1, P_littoralis_Contig161_79_1